# Amino sugar and nucleotide sugar metabolism - Azospira restricta
KEGG pathway ares00520
Organism: Azospira restricta (Prokaryotes > Bacteria > Betaproteobacteria > Azospira)
Projected from a reference pathway through KEGG orthologs, so not all of it need apply to this organism.
Class: Metabolism > Glycan biosynthesis and metabolism

[UDP-MurNAc biosynthesis, Fru-6P => UDP-MurNAc (module M00995, complete in this genome)]
1) D-Fructose 6-phosphate => D-Glucosamine 6-phosphate. L-Glutamine + D-Fructose 6-phosphate <=> L-Glutamate + D-Glucosamine 6-phosphate (R00768, EC 2.6.1.16). Catalysed by glutamine---fructose-6-phosphate transaminase (isomerizing): glmS (IWH25_05810).
2) D-Glucosamine 6-phosphate <=> alpha-D-Glucosamine 1-phosphate. alpha-D-Glucosamine 1-phosphate <=> D-Glucosamine 6-phosphate (R02060, EC 5.4.2.10). Catalysed by phosphoglucosamine mutase: glmM (IWH25_16030).
3) alpha-D-Glucosamine 1-phosphate => N-Acetyl-alpha-D-glucosamine 1-phosphate. Acetyl-CoA + alpha-D-Glucosamine 1-phosphate <=> CoA + N-Acetyl-alpha-D-glucosamine 1-phosphate (R05332, EC 2.3.1.157). Catalysed by bifunctional UDP-N-acetylglucosamine pyrophosphorylase / glucosamine-1-phosphate N-acetyltransferase: glmU (IWH25_05805).
4) N-Acetyl-alpha-D-glucosamine 1-phosphate => UDP-N-acetyl-alpha-D-glucosamine. UTP + N-Acetyl-alpha-D-glucosamine 1-phosphate <=> Diphosphate + UDP-N-acetyl-alpha-D-glucosamine (R00416, EC 2.7.7.23). Catalysed by bifunctional UDP-N-acetylglucosamine pyrophosphorylase / glucosamine-1-phosphate N-acetyltransferase: glmU.
5) UDP-N-acetyl-alpha-D-glucosamine => UDP-N-acetyl-3-(1-carboxyvinyl)-D-glucosamine. Phosphoenolpyruvate + UDP-N-acetyl-alpha-D-glucosamine <=> UDP-N-acetyl-3-(1-carboxyvinyl)-D-glucosamine + Orthophosphate (R00660, EC 2.5.1.7). Catalysed by UDP-N-acetylglucosamine 1-carboxyvinyltransferase: murA (IWH25_18425).
6) UDP-N-acetyl-3-(1-carboxyvinyl)-D-glucosamine => UDP-N-acetylmuramate. UDP-N-acetylmuramate + NAD+ <=> UDP-N-acetyl-3-(1-carboxyvinyl)-D-glucosamine + NADH + H+ (R03191, EC 1.3.1.98). Catalysed by UDP-N-acetylmuramate dehydrogenase: murB (IWH25_03395). Alternatively: UDP-N-acetylmuramate + NADP+ <=> UDP-N-acetyl-3-(1-carboxyvinyl)-D-glucosamine + NADPH + H+ (R03192, EC 1.3.1.98). Catalysed by UDP-N-acetylmuramate dehydrogenase: murB.

[GDP-Man biosynthesis, Fru-6P => GDP-Man (module M01000, complete in this genome)]
1) D-Fructose 6-phosphate <=> D-Mannose 6-phosphate. D-Mannose 6-phosphate <=> D-Fructose 6-phosphate (R00772, EC 5.3.1.8). Catalysed by mannose-1-phosphate guanylyltransferase / mannose-6-phosphate isomerase: IWH25_01575.
2) D-Mannose 6-phosphate <=> D-Mannose 1-phosphate (R01818, EC 5.4.2.8). Catalysed by phosphomannomutase / phosphoglucomutase: IWH25_08125.
3) D-Mannose 1-phosphate <=> GDP-mannose. GTP + D-Mannose 1-phosphate <=> Diphosphate + GDP-mannose (R00885, EC 2.7.7.13). Catalysed by mannose-1-phosphate guanylyltransferase / mannose-6-phosphate isomerase: IWH25_01575.

[UDP-MurNAc biosynthesis, anhMurNAc => UDP-MurNAc (module M00996, partly present)]
1) 1,6-Anhydro-N-acetyl-beta-muramate => N-Acetylmuramic acid 6-phosphate. Reaction R12755. No gene is listed for this step.
2) N-Acetylmuramic acid 6-phosphate => N-Acetylmuramate. N-Acetylmuramic acid 6-phosphate + H2O <=> N-Acetylmuramate + Orthophosphate (R11785, EC 3.1.3.105). Catalysed by N-acetyl-D-muramate 6-phosphate phosphatase: IWH25_09980.
3) N-Acetylmuramate => N-Acetylmuramic acid alpha-1-phosphate. N-Acetylmuramate + ATP <=> N-Acetylmuramic acid alpha-1-phosphate + ADP (R11024, EC 2.7.1.221). Catalysed by N-acetylmuramate 1-kinase: IWH25_00365.
4) N-Acetylmuramic acid alpha-1-phosphate => UDP-N-acetylmuramate. N-Acetylmuramic acid alpha-1-phosphate + UTP <=> UDP-N-acetylmuramate + Diphosphate (R11025, EC 2.7.7.99). Catalysed by N-acetyl-alpha-D-muramate 1-phosphate uridylyltransferase: IWH25_00370.

[UDP-Glc biosynthesis, Glc => UDP-Glc (module M00549, partly present)]
1) alpha-D-Glucose => alpha-D-Glucose 6-phosphate. Reaction R01786 or R02189. No gene is listed for this step.
2) alpha-D-Glucose 6-phosphate <=> D-Glucose 1-phosphate. D-Glucose 1-phosphate <=> alpha-D-Glucose 6-phosphate (R00959, EC 5.4.2.2). Catalysed by phosphomannomutase / phosphoglucomutase: IWH25_08125.
3) D-Glucose 1-phosphate <=> UDP-glucose. UTP + D-Glucose 1-phosphate <=> Diphosphate + UDP-glucose (R00289, EC 2.7.7.9). Catalysed by UTP--glucose-1-phosphate uridylyltransferase: galU (IWH25_13085).

[UDP-Xyl/L-Ara biosynthesis, UDP-Glc => UDP-Xyl => UDP-L-Ala (module M00997, partly present)]
1) UDP-glucose => UDP-glucuronate. UDP-glucose + H2O + 2 NAD+ <=> UDP-glucuronate + 2 NADH + 2 H+ (R00286, EC 1.1.1.22). Catalysed by UDPglucose 6-dehydrogenase: IWH25_01590.
2) UDP-glucuronate => UDP-D-xylose. UDP-glucuronate <=> UDP-D-xylose + CO2 (R01384, EC 4.1.1.35). Catalysed by UDP-glucuronate decarboxylase: IWH25_01550.
3) UDP-D-xylose <=> UDP-L-arabinose. Reaction R01473. No gene is listed for this step.

[Further reactions]
UDP-glucose <=> UDP-alpha-D-galactose (R00291, EC 5.1.3.2). Catalysed by UDP-glucose 4-epimerase: galE (IWH25_01595).
N-Acetyl-D-glucosamine => N-Acetyl-alpha-D-glucosamine 1-phosphate. N-Acetyl-D-glucosamine + ATP <=> N-Acetyl-alpha-D-glucosamine 1-phosphate + ADP (R08968, EC 2.7.1.162, 2.7.1.-). Catalysed by N-acetylmuramate 1-kinase: IWH25_00365.
Chitobiose => N-Acetyl-D-glucosamine. Chitobiose + H2O <=> 2 N-Acetyl-D-glucosamine (R00022, EC 3.2.1.52). Catalysed by beta-N-acetylhexosaminidase: nagZ (IWH25_13600).
alpha-D-Glucose 6-phosphate <=> beta-D-Fructose 6-phosphate (R02740, EC 5.3.1.9). Catalysed by glucose-6-phosphate isomerase: pgi (IWH25_06895).
alpha-D-Glucose 6-phosphate <=> D-Fructose 6-phosphate (R13199, EC 5.3.1.9). Catalysed by glucose-6-phosphate isomerase: pgi.
D-Glucose 1-phosphate => dTDP-glucose. dTTP + D-Glucose 1-phosphate <=> Diphosphate + dTDP-glucose (R02328, EC 2.7.7.24). Catalysed by glucose-1-phosphate thymidylyltransferase: rfbA (IWH25_01560).
D-Mannose => D-Mannose 6-phosphate. Protein N(pi)-phospho-L-histidine + D-Mannose <=> Protein histidine + D-Mannose 6-phosphate (R02630, EC 2.7.1.191). Catalysed by mannose PTS system EIIA component: IWH25_03680.
D-Fructose => D-Fructose 6-phosphate. ATP + D-Fructose <=> ADP + D-Fructose 6-phosphate (R00760, EC 2.7.1.4). Catalysed by fructokinase: IWH25_03355.

[Modules complete in this genome]
UDP-GlcNAc biosynthesis, prokaryotes, Fru-6P => UDP-GlcNAc (M00909)
UDP-MurNAc biosynthesis, Fru-6P => UDP-MurNAc (M00995)
GDP-Man biosynthesis, Fru-6P => GDP-Man (M01000)
